Lysine degradation II

Organism: Secale cereale
Source: Plant Reactome R-SCR-1119365

Inferred computationally, by protein orthology, from the curated rice pathway; names of forms and residue numbers follow that pathway's proteins.

Parent pathway: Amino acid catabolism

Steps, following the curated links (steps without a link are placed after those that make their inputs):

Reaction 1: NADPH + L-Lys + alpha-ketoglutarate-----> SACN + H2O + NADP+
Equation: 2OG [mitochondrial matrix] + L-Lys [mitochondrial matrix] + NADPH [mitochondrial matrix] => H2O + NADP+ [mitochondrial matrix] + SACN [mitochondrial matrix]
Enzyme or catalyst: SECCE6Rv1G0414680 [mitochondrion], saccharopine dehydrogenase (NADP+, L-lysine-forming) activity (EC 1.5.1.8)
Where:
  2OG = 2-oxoglutarate(2-)
  L-Lys = L-lysinium(1+)
  SACN = L-saccharopinate(1-)

Reaction 2: Saccharopine ---> 2-aminoadipate-6-semialdehyde
Equation: H2O + SACN [plastid] + NAD+ [plastid stroma] => 2-aminoadipate-6-semialdehyde [plastid] + L-Glu [plastid stroma] + NADH [plastid stroma]
Enzyme or catalyst: SECCE5Rv1G0317830 [plastid], saccharopine dehydrogenase (NAD+, L-glutamate-forming) activity (EC 1.5.1.9)
Where:
  2-aminoadipate-6-semialdehyde = allysine
  L-Glu = L-glutamate(1-)

Reaction 3: 2-aminoadipate-6-semialdehyde + NAD + H2O ---> alpha-aminoadipate + NADH
Equation: H2O + 2-aminoadipate-6-semialdehyde [mitochondrial matrix] + NAD+ [mitochondrial matrix] => alpha-aminoadipate [mitochondrial matrix] + NADH [mitochondrial matrix]
Enzyme or catalyst: SECCE5Rv1G0327630 [mitochondrial matrix], L-aminoadipate-semialdehyde dehydrogenase [NAD(P)+] activity (EC 1.2.1.31)
Where:
  alpha-aminoadipate = 2-aminoadipic acid

Reaction 4: 2-ketoadipate + lipoamide ---> S-glutaryldihydroliopamide + CO2
Equation: 2-OA + LIPAM => S-glutaryldihydrolipoamide + CO2
Location: mitochondrial matrix
Enzyme or catalyst: 2-oxoglutarate dehydrogenase E1 component, oxoglutarate dehydrogenase (succinyl-transferring) activity (EC 1.2.4.2)
Where:
  2-OA = 2-oxoadipate(2-)
  LIPAM = lipoamide
  S-glutaryldihydrolipoamide = S(8)-glutaryldihydrolipoamide
  2-oxoglutarate dehydrogenase E1 component = any of SECCE2Rv1G0068620, SECCE2Rv1G0100950
Leads to: step 5

Reaction 5: S-glutaryldihydrolipoamide + succinyl-CoA ----> Glutaryl-CoA + S-succinyldihydrolipoamide
Equation: S-glutaryldihydrolipoamide + SUCC-CoA => S-succinyldihydrolipoamide + GL-CoA
Location: mitochondrial matrix
Enzyme or catalyst: SECCE7Rv1G0522080, dihydrolipoyllysine-residue succinyltransferase activity (EC 2.3.1.61)
Where:
  SUCC-CoA = succinyl-CoA(5-)
  S-succinyldihydrolipoamide = S(8)-succinyldihydrolipoamide
  GL-CoA = glutaryl-CoA(5-)

Participating genes (6): SECCE2Rv1G0068620, SECCE2Rv1G0100950, SECCE5Rv1G0317830, SECCE5Rv1G0327630, SECCE6Rv1G0414680, SECCE7Rv1G0522080